# Chromatin organisation > nucleosome remodeling > CHD chromatin remodeling activities > CHD3-type chromatin remodeling factor (PKL/PKR)

Organism: Beta vulgaris subsp. vulgaris
Source: MapMan bin assignment (MapMan store resource 534)

Genes assigned to this bin (2):
- bv7_163270_hthu
- bv2_031220_qyax

Identifier: 12.4.7.2
Parent bin: Chromatin organisation > nucleosome remodeling > CHD chromatin remodeling activities
